Organism: Eudyptes filholi. Proteins placed by automatic annotation (unreviewed entries).

Sub-pathway: GDP-L-fucose from GDP-alpha-D-mannose
Step 1 of 2: GDP-mannose 4,6-dehydratase (EC 4.2.1.47). Genes: Gmds (FQV13_0013451, A0A8K0FT18)
  GDP-alpha-D-mannose = GDP-4-dehydro-alpha-D-rhamnose + H2O [RHEA:23820]
Step 2 of 2: GDP-L-fucose synthase (EC 1.1.1.271). Genes: TSTA3 (FQV13_0005956, A0A8K0BE59)
  GDP-beta-L-fucose + NADP(+) = GDP-4-dehydro-alpha-D-rhamnose + NADPH + H(+) [RHEA:18885]

Pathway: GDP-L-fucose biosynthesis via de novo pathway (nucleotide-sugar biosynthesis) in Eudyptes filholi.
